L-serine biosynthesis in Lentilactobacillus otakiensis DSM 19908 = JCM 15040

Class: Amino-acid biosynthesis. Proteins placed by automatic annotation (unreviewed entries).

Sub-pathway: L-serine from 3-phospho-D-glycerate
Step 1 of 3: phosphoglycerate dehydrogenase (EC 1.1.1.95); 2-oxoglutarate reductase (EC 1.1.1.399). Genes: LOT_0670 (S4NFZ4)
  (2R)-3-phosphoglycerate + NAD(+) = 3-phosphooxypyruvate + NADH + H(+) [RHEA:12641]
  (R)-2-hydroxyglutarate + NAD(+) = 2-oxoglutarate + NADH + H(+) [RHEA:49612]
Step 2 of 3: phosphoserine transaminase (EC 2.6.1.52). Genes: serC (LOT_0671, S4NQ47)
  O-phospho-L-serine + 2-oxoglutarate = 3-phosphooxypyruvate + L-glutamate [RHEA:14329]
  4-(phosphooxy)-L-threonine + 2-oxoglutarate = (R)-3-hydroxy-2-oxo-4-phosphooxybutanoate + L-glutamate [RHEA:16573]
